Amino Acid Metabolism in Haematomicrobium sanguinis DSM 21259
Subsystem of EMBL GEMs Haematomicrobium sanguinis DSM 21259, a genome-scale metabolic model of Haematomicrobium sanguinis DSM 21259. It holds 4 reactions and 6 genes.
The model file names no subsystems; reactions are grouped by the subsystem or pathway that their identifiers have in BiGG, VMH, KEGG or MetaCyc, so a group may be only a fragment of its pathway.

1. L-alanine dehydrogenase, EC 1.4.1.1
   L-Alanine + H2O + Nicotinamide adenine dinucleotide => H+ + Nicotinamide adenine dinucleotide - reduced + Ammonium + Pyruvate  (cytosol)
   Genes: WP_026530218.1

2. Pyridoxal-5-phosphate synthase
   Glyceraldehyde 3-phosphate + L-Glutamine + Alpha-D-Ribose 5-phosphate => L-Glutamate + H+ + 3 H2O + Phosphate + Pyridoxal 5'-phosphate  (cytosol)
   Genes: WP_026530404.1 and WP_051620192.1

3. Ornithine transacetylase, EC 2.3.1.35
   N2-Acetyl-L-ornithine + L-Glutamate <=> N-Acetyl-L-glutamate + Ornithine  (cytosol)
   Genes: WP_026529395.1 or WP_026530605.1

4. PUTA3, EC 1.2.1.88
   L-Glutamate 5-semialdehyde + H2O + Nicotinamide adenine dinucleotide => L-Glutamate + 2 H+ + Nicotinamide adenine dinucleotide - reduced  (cytosol)
   Genes: WP_026531172.1

Genes: WP_026530218.1, WP_026529395.1, WP_026530605.1, WP_026530404.1, WP_051620192.1, WP_026531172.1